Organism: Zygosaccharomyces rouxii. Proteins placed by automatic annotation (unreviewed entries).

Sub-pathway: dUMP from dCTP (dUTP route)
Step 2 of 2: dUTP diphosphatase (EC 3.6.1.23). Genes: ZYRO0D15356g (C5DWJ5)
  dUTP + H2O = dUMP + diphosphate + H(+) [RHEA:10248]

Pathway: dUMP biosynthesis (pyrimidine metabolism) in Zygosaccharomyces rouxii.
